Oxidative phosphorylation in Novipirellula herctigrandis

Class: Energy metabolism. Proteins placed by automatic annotation (unreviewed entries).

Member: cytochrome-c oxidase (EC 7.1.1.9). Genes: ctaD (CA13_24220, A0A5C5Z114)
  4 Fe(II)-[cytochrome c] + O2 + 8 H(+)(in) = 4 Fe(III)-[cytochrome c] + 2 H2O + 4 H(+)(out) [RHEA:11436]
